Organism: Setaria italica
Source: MapMan bin assignment (PLAZA 5.0)

Genes assigned to this bin (1):
- Seita.9G496600

MapMan bin: Carbohydrate metabolism > nucleotide sugar biosynthesis > GDP-D-mannose biosynthesis > GDP-D-mannose pyrophosphorylase activator (KONJAC)
Identifier: 3.13.1.2
Parent bin: Carbohydrate metabolism > nucleotide sugar biosynthesis > GDP-D-mannose biosynthesis
